Metabolic network seed_Seed99287_1 of Salmonella typhimurium (strain LT2 / SGSC1412 / ATCC 700720): one group of reactions.

- H(+) (translocated) <=> H(+) [extracellular region]
- H(+) (translocated) <=> H(+) [cytoplasm]
- aldehyde dehydrogenase (glyoxylate, NAD) (rxn05734): NADH + 2 H(+) + oxalate <=> NAD(+) + glyoxylate + H2O [cytoplasm]. Genes: peg.3020
- heptosyltransferase III (LPS core synthesis) (rxn08712): ADP-L-glycero-beta-D-manno-heptose + phospho-heptosyl-heptosyl-Kdo2-lipidA <=> ADP + H(+) + inner core oligosaccharide-lipid A [cytoplasm]. Genes: peg.3599
- Tricarballylate oxidase (rxn12500): cis-aconitate + ubiquinol-8 <=> ubiquinone-8 + tricarballylate [cytoplasm]. Genes: peg.663 and peg.664
- thiazole phosphate synthesis (rxn09310): ATP + L-tyrosine + 1-deoxy-D-xylulose 5-phosphate + L-cysteine => 4-hydroxybenzyl alcohol + L-alanine + diphosphate + AMP + CO2 + H(+) + 4-methyl-5-(2-phosphooxyethyl)-thiazole + H2O [cytoplasm]. Genes: (peg.1329 and peg.4001 and peg.4002 and peg.4003 and peg.4004 and peg.410) or (peg.2457 and peg.4001 and peg.4002 and peg.4003 and peg.4004 and peg.410) or (peg.2879 and peg.4001 and peg.4002 and peg.4003 and peg.4004 and peg.410)
- R06063 (rxn04132): (S)-5-hydroxyisourate + H2O => (R)-allantoin + CO2 [cytoplasm]
- R06605 (rxn04457): (S)-2-oxo-4-hydroxy-4-carboxy-5-ureidoimidazoline + H(+) => (R)-allantoin + CO2 [cytoplasm]
- R06064 (rxn04133): (S)-5-hydroxyisourate + H2O => CO2 + allantoin [cytoplasm]
- NCAIR synthetase and NCAIR mutase (rxn05229): hydrogencarbonate + 5-amino-1-(5-phospho-beta-D-ribosyl)imidazole + ATP => ADP + H(+) + 5-amino-1-(5-phospho-D-ribosyl)imidazole-4-carboxylate + phosphate [cytoplasm]. Genes: peg.518 and peg.519
- 1,4-alpha-glucan-branching enzyme (rxn05740): alpha-D-glucose 1-phosphate + glycogen(n-1) <=> Glycogen + phosphate [cytoplasm]. Genes: peg.3412 or peg.3394
- rhamnosyltransferase I (LPS core biosynthesis) (rxn09225): inner core oligosaccharide-lipid A with Kdo(III) (E. coli) + dTDP-beta-L-rhamnose <=> dTDP + inner core oligosaccharide lipid A [cytoplasm]
- dTDP-4-amino-4,6-dideoxy-D-glucose acetyltransferase (rxn09289): acetyl-CoA + dTDP-4-amino-4,6-dideoxy-alpha-D-glucose => CoA + dTDP-4-acetamido-4,6-dideoxy-alpha-D-galactose + H(+) [cytoplasm]. Genes: peg.3788
- fatty-acid--CoA ligase (octadecenoate) (rxn09448): CoA + ATP + octadecenoate => (9Z)-octadecenoyl-CoA + diphosphate + AMP [cytoplasm]. Genes: peg.1759 or peg.1307
- fatty-acid--CoA ligase (hexadecenoate), peroxisomal (rxn09450): CoA + ATP + hexadecenoate => diphosphate + AMP + hexadecenoyl-CoA [cytoplasm]. Genes: peg.1759 or peg.1307
- 4-amino-5-hydroxymethyl-2-methylpyrimidine synthetase (rxn09997): 2 4-amino-5-hydroxymethyl-2-methylpyrimidine + 2 H(+) + 2 glycolaldehyde + O2 + 2 phosphate <=> 2 5-amino-1-(5-phospho-beta-D-ribosyl)imidazole + 2 H2O [cytoplasm]. Genes: peg.4006
- palmitoyl-cardiolipin synthase (rxn10334): Palmitoylcardiolipin (B. subtilis) + glycerol <=> 2 Phosphatidylglycerol dihexadecanoyl [cytoplasm]. Genes: peg.1110 or peg.1685 or peg.777
- myristoyl-cardiolipin synthase (rxn10335): 2 Phosphatidylglycerol ditetradecanoyl <=> Myristoylcardiolipin (B. subtilis) + glycerol [cytoplasm]. Genes: peg.1110 or peg.1685 or peg.777
- stearoyl-cardiolipin synthase (rxn10336): Stearoylcardiolipin (B. subtilis) + glycerol <=> 2 Phosphatidylglycerol dioctadecanoyl [cytoplasm]. Genes: peg.1110 or peg.1685 or peg.777
- isoheptadecanoyl-cardiolipin synthase (rxn10337): 2 Diisoheptadecanoylphosphatidylglycerol <=> Isoheptadecanoylcardiolipin (B. subtilis) + glycerol [cytoplasm]. Genes: peg.1110 or peg.1685 or peg.777
- anteisoheptadecanoyl-cardiolipin synthase (rxn10338): 2 Dianteisoheptadecanoylphosphatidylglycerol <=> Anteisoheptadecanoylcardiolipin (B. subtilis) + glycerol [cytoplasm]. Genes: peg.1110 or peg.1685 or peg.777
- isotetradecanoyl-cardiolipin synthase (rxn10339): Isotetradecanoylcardiolipin (B. subtilis) + glycerol <=> 2 Diisotetradecanoylphosphatidylglycerol [cytoplasm]. Genes: peg.1110 or peg.1685 or peg.777
- isopentadecanoyl-cardiolipin synthase (rxn10340): 2 Diisopentadecanoylphosphatidylglycerol <=> Isopentadecanoylcardiolipin (B. subtilis) + glycerol [cytoplasm]. Genes: peg.1110 or peg.1685 or peg.777
- anteisopentadecanoyl-cardiolipin synthase (rxn10341): 2 Dianteisopentadecanoylphosphatidylglycerol <=> Anteisopentadecanoylcardiolipin (B. subtilis) + glycerol [cytoplasm]. Genes: peg.1110 or peg.1685 or peg.777
- isohexadecanoyl-cardiolipin synthase (rxn10342): 2 Diisohexadecanoylphosphatidylglycerol <=> Isohexadecanoylcardiolipin (B. subtilis) + glycerol [cytoplasm]. Genes: peg.1110 or peg.1685 or peg.777
- 2-octaprenyl-6-methoxyphenol hydroxylase (rxn12224): 2-methoxy-6-(all-trans-octaprenyl)phenol + O2 => 6-methoxy-2-all-trans-octaprenyl-1,4-benzoquinone + H2O [cytoplasm]. Genes: peg.2950
- methionyl aminopeptidase (rxn12634): glycine + L-glutamate <=> Gly glu L + H2O [cytoplasm]. Genes: peg.1024 or peg.213 or peg.2450 or peg.305 or peg.4305 or peg.4340 or peg.811
- methionyl aminopeptidase (rxn12636): L-alanine + L-methionine <=> Met L ala L + H2O [cytoplasm]. Genes: peg.1024 or peg.213 or peg.2450 or peg.305 or peg.4305 or peg.4340 or peg.811
- methionyl aminopeptidase (rxn12638): Gly pro L + H2O => L-proline + glycine [cytoplasm]. Genes: peg.1024 or peg.213 or peg.2450 or peg.305 or peg.4305 or peg.4340 or peg.811
- methionyl aminopeptidase (rxn12640): L-alanine + L-glutamate <=> Ala L glu L + H2O [cytoplasm]. Genes: peg.1024 or peg.213 or peg.2450 or peg.305 or peg.4305 or peg.4340 or peg.811
- methionyl aminopeptidase (rxn12644): L-alanine + L-threonine <=> Ala L Thr L + H2O [cytoplasm]. Genes: peg.1024 or peg.213 or peg.2450 or peg.305 or peg.4305 or peg.4340 or peg.811
- methionyl aminopeptidase (rxn12645): L-asparagine + glycine <=> Gly asn L + H2O [cytoplasm]. Genes: peg.1024 or peg.213 or peg.2450 or peg.305 or peg.4305 or peg.4340 or peg.811
- LPS heptose kinase II (LPS core synthesis) (rxn08709): ADP + H(+) + phospho-heptosyl-phospho-heptosyl-heptosyl-Kdo2-lipidA <=> ATP + inner core oligosaccharide-lipid A [cytoplasm]. Genes: peg.3592
- crotonobetainyl-CoA: carnitine CoA transferase (rxn08257): Crotono-betaine + (R)-carnitinyl-CoA => (R)-carnitine + crotonobetainyl-CoA [cytoplasm]. Genes: peg.72
- glucosyltransferase I (LPS core synthesis) (rxn08618): UDP + galactosyl-inner core polysaccharide-lipid A <=> UDP-alpha-D-glucose + inner core oligosaccharide lipid A [cytoplasm]. Genes: peg.3598
- Peptidoglycan subunit synthesis (rxn10199): di-trans,octa-cis-undecaprenyl diphosphate + Peptidoglycan polymer (n subunits) <=> di-trans,octa-cis-undecaprenyl diphospho-[N-acetyl-alpha-D-glucosaminyl-(1->4)]-N-acetyl-alpha-D-muramoyl-L-alanyl-D-glutamyl-meso-2,6-diaminopimeloyl-D-alanyl-D-alanine + Peptidoglycan polymer (n-1 subunits) [cytoplasm]. Genes: peg.188 or peg.2445 or peg.3373
- heptosyltransferase IV (LPS core synthesis) (rxn08713): ADP-L-glycero-beta-D-manno-heptose + glucosyl-glucosyl-galactosyl-glucosyl-inner core oligosaccharide lipid A + 3 H(+) <=> ADP + Core oligosaccharide lipid A [cytoplasm]. Genes: peg.3590
- 3-deoxy-D-manno-octulosonic acid transferase III (LPS core biosynthesis) (rxn08954): CMP + inner core oligosaccharide-lipid A with Kdo(III) (E. coli) + H(+) <=> CMP-3-deoxy-beta-D-manno-octulosonate + phospho-heptosyl-phospho-heptosyl-heptosyl-Kdo2-lipidA [cytoplasm]. Genes: peg.3591
- (rxn11544): 2 ADP + diphosphate + Hydrogenobyrinate diamide + H(+) + 2 L-glutamate <=> 2 ATP + Hydrogenobyrinate + 2 L-glutamine + H2O [cytoplasm]. Genes: peg.1960
- succinate dehyrdogenase (rxn10126): FADH2 + ubiquinone-8 + 2 H(+) => FAD + ubiquinol-8 [cytoplasm]. Genes: (peg.705 and peg.706 and peg.707 and peg.708) or (peg.4179 and peg.4180)
- Trimethylamine N-oxide reductase (demethylmenaquinol 8) (rxn09315): trimethylamine + 2-demethylmenaquinone-8 + H2O <=> H(+) + 2-demethylmenaquinol-8 + trimethylamine N-oxide [cytoplasm]. Genes: (peg.1447 and peg.1448 and peg.1449 and peg.1450) or (peg.2442 and peg.2443 and peg.2444) or (peg.4143 and peg.4144 and peg.4145) or (peg.591 and peg.592 and peg.593) or (peg.930 and peg.931 and peg.932)
- [Acyl-carrier-protein] acetyltransferase (rxn05458): hexadecanoyl-CoA + ACP <=> CoA + palmitoyl-[acyl-carrier protein] [cytoplasm]. Genes: peg.1155
- [Acyl-carrier-protein] acetyltransferase (rxn05457): tetradecanoyl-CoA + ACP <=> CoA + myristoyl-[acyl-carrier protein] [cytoplasm]. Genes: peg.1155
- galactosyltransferase I (LPS core synthesis) (rxn08583): UDP + galactosyl-glucosyl-inner core oligosaccharide lipid A + H(+) <=> UDP-alpha-D-glucose + galactosyl-inner core polysaccharide-lipid A [cytoplasm]. Genes: peg.3595
- glucosyltransferase II (LPS core synthesis) (rxn08619): UDP + glucosyl-galactosyl-glucosyl-inner core oligosaccharide lipid A + H(+) <=> UDP-alpha-D-glucose + galactosyl-glucosyl-inner core oligosaccharide lipid A [cytoplasm]. Genes: peg.3594
- glucosyltransferase III (LPS core synthesis) (rxn08620): UDP + glucosyl-glucosyl-galactosyl-glucosyl-inner core oligosaccharide lipid A + H(+) <=> UDP-alpha-D-glucose + glucosyl-galactosyl-glucosyl-inner core oligosaccharide lipid A [cytoplasm]
- R03314 (rxn02374): L-glutamate 5-semialdehyde => (S)-1-pyrroline-5-carboxylate + H(+) + H2O [cytoplasm]
- LPS heptose kinase I (LPS core synthesis) (rxn08708): ADP + H(+) + phospho-heptosyl-heptosyl-Kdo2-lipidA <=> heptosyl-heptosyl-kdo2-lipidA + ATP [cytoplasm]. Genes: peg.3597
- ATP:5-dehydro-2-deoxy-D-gluconate 6-phosphotransferase (rxn03932): DKH + ATP <=> ADP + 6-phospho-5-dehydro-2-deoxy-D-gluconate [cytoplasm]. Genes: peg.4254
- 2C-methyl-D-erythritol 2,4 cyclodiphosphate dehydratase (rxn05293): 2-C-methyl-D-erythritol 2,4-cyclic diphosphate + NADH => NAD(+) + (2E)-4-hydroxy-3-methylbut-2-enyl diphosphate + H2O [cytoplasm]. Genes: peg.2437
- Maltodextrin phosphorylase (maltopentaose) (rxn08941): alpha-maltopentaose + phosphate <=> alpha-maltotetraose + alpha-D-glucose 1-phosphate [cytoplasm]. Genes: peg.3394
- Maltodextrin phosphorylase (maltohexaose) (rxn08942): alpha-maltopentaose + alpha-D-glucose 1-phosphate <=> alpha-maltohexaose + phosphate [cytoplasm]. Genes: peg.3394
- Maltodextrin phosphorylase (maltoheptaose) (rxn08943): alpha-maltoheptaose + phosphate <=> alpha-maltohexaose + alpha-D-glucose 1-phosphate [cytoplasm]. Genes: peg.3394
- Trimethylamine N-oxide reductase (menaquinol 8) (rxn09313): trimethylamine + menaquinone-8 + H2O <=> menaquinol-8 + H(+) + trimethylamine N-oxide [cytoplasm]. Genes: (peg.1447 and peg.1448 and peg.1449 and peg.1450) or (peg.2442 and peg.2443 and peg.2444) or (peg.4143 and peg.4144 and peg.4145) or (peg.591 and peg.592 and peg.593) or (peg.930 and peg.931 and peg.932)
- RXN0-5061.c (rxn08711): ADP-L-glycero-beta-D-manno-heptose + L-alpha-D-Hep-(1->5)-[alpha-Kdo-(2->4)]-alpha-Kdo-(2->6)-lipid A (E. coli) <=> ADP + heptosyl-heptosyl-kdo2-lipidA + H(+) [cytoplasm]. Genes: peg.3587
- S-adenosylmethione:2-demethylmenaquinone methyltransferase (rxn10094): S-adenosyl-L-methionine + 2-demethylmenaquinone-8 => S-adenosyl-L-homocysteine + menaquinone-8 + H(+) [cytoplasm]. Genes: peg.3829
- Dimethyl sulfoxide reductase (Menaquinol 8) (rxn08354): menaquinol-8 + dimethyl sulfoxide <=> menaquinone-8 + dimethyl sulfide + H2O [cytoplasm]. Genes: (peg.1447 and peg.1448 and peg.1449 and peg.1450) or (peg.2442 and peg.2443 and peg.2444) or (peg.4143 and peg.4144 and peg.4145) or (peg.591 and peg.592 and peg.593) or (peg.930 and peg.931 and peg.932)
- aldehyde dehydrogenase (aminoacetaldehyde, NAD) (rxn05735): NADH + 2 H(+) + glycine <=> NAD(+) + aminoacetaldehyde + H2O [cytoplasm]. Genes: peg.3020
- R04175 (rxn02916): 6-amino-2-oxohexanoate => Delta(1)-piperideine-2-carboxylate + H2O [cytoplasm]
- Biotin sulfoxide reductase (rxn08178): NADH + H(+) + biotinate sulfoxide <=> NAD(+) + biotin + H2O [cytoplasm]. Genes: peg.3521
- Biotin sulfoxide reductase (rxn08179): NADP(+) + biotin + H2O <=> NADPH + H(+) + biotinate sulfoxide [cytoplasm]. Genes: peg.3521
- Dimethyl sulfoxide reductase (Demethylmenaquinol 8) (rxn08356): 2-demethylmenaquinone-8 + dimethyl sulfide + H2O <=> 2-demethylmenaquinol-8 + dimethyl sulfoxide [cytoplasm]. Genes: (peg.1447 and peg.1448 and peg.1449 and peg.1450) or (peg.2442 and peg.2443 and peg.2444) or (peg.4143 and peg.4144 and peg.4145) or (peg.591 and peg.592 and peg.593) or (peg.930 and peg.931 and peg.932)
- (rxn04386): L-threonine => O-phospho-L-threonine [cytoplasm]. Genes: peg.1983
- (bio00210): 0.140266679860475 UTP + 0.20910125423645 GTP + 0.129876555426366 CTP + 0.00340879293768027 (6S)-5,6,7,8-tetrahydrofolate + 0.00340879293768027 adenosylcob(III)alamin + 0.500058227660912 L-alanine + 0.0926226477873489 L-histidine + 0.234678731191541 L-asparagine + 0.215425708898665 L-proline + 0.00340879293768027 putrescine + 0.00340879293768027 CoA + 0.00340879293768027 spermidine + 0.00340879293768027 Ca(2+) + 0.00340879293768027 S-adenosyl-L-methionine + 0.00340879293768027 (6R)-10-formyltetrahydrofolate + 0.00340879293768027 (6S)-5-methyl-5,6,7,8-tetrahydrofolate + 0.00340879293768027 siroheme + 0.00340879293768027 FAD + 0.333545602425228 L-lysine + 0.438656697105253 L-leucine + 0.234678731191541 L-aspartate + 0.2825511109468 L-isoleucine + 0.0290879211175021 di-trans,octa-cis-undecaprenyl diphosphate + 0.0551573071093201 L-tryptophan + 0.00340879293768027 NAD(+) + 0.00340879293768027 NADP(+) + 0.411598395504455 L-valine + 0.00340879293768027 ubiquinone-8 + 0.00340879293768027 heme b + 40.1701382876085 ATP + 0.00340879293768027 menaquinone-8 + 0.13425080409627 L-tyrosine + 0.00340879293768027 Fe(2+) + 0.00340879293768027 Fe(3+) + 0.00340879293768027 Zn(2+) + 0.246646826130356 L-threonine + 0.00340879293768027 pyridoxal 5'-phosphate + 0.00340879293768027 2-demethylmenaquinone-8 + 0.00340879293768027 Mn(2+) + 0.00340879293768027 thiamine diphosphate + 0.00340879293768027 riboflavin + 0.0112207281664216 dATP + 0.59580298717143 glycine + 0.0122726208700681 dGTP + 0.0122726208700681 dCTP + 0.256013161299863 L-glutamine + 0.0112207281664216 dTTP + 0.0290879211175021 Core oligosaccharide lipid A + 0.00340879293768027 glutathione + 0.0106480421341882 Dianteisoheptadecanoylphosphatidylglycerol + 0.0106480421341882 Diisoheptadecanoylphosphatidylglycerol + DNA replication + 0.00340879293768027 sulfate + 0.0106480421341882 Anteisoheptadecanoylcardiolipin (B. subtilis) + 0.0106480421341882 Isoheptadecanoylcardiolipin (B. subtilis) + 0.0106480421341882 Stearoylcardiolipin (B. subtilis) + 0.00340879293768027 Mg(2+) + 0.0106480421341882 Dianteisoheptadecanoylphosphatidylethanolamine + 0.0106480421341882 Diisoheptadecanoylphosphatidylethanolamine + 0.00340879293768027 Cu(2+) + 0.0106480421341882 phosphatidylethanolamine dioctadecanoyl + 0.00340879293768027 chloride + 0.0106480421341882 Phosphatidylglycerol dioctadecanoyl + 0.209701837406189 L-serine + 0.0889801841103183 L-cysteine + 0.149341010758254 L-methionine + 0.288274982439277 L-arginine + 0.00340879293768027 ACP + 0.256013161299863 L-glutamate + 0.180562127989944 L-phenylalanine + 0.0290879211175021 Peptidoglycan polymer (n subunits) + Protein biosynthesis + RNA transcription + 0.00340879293768027 Co(2+) + 0.00340879293768027 K(+) + 34.7964804613849 H2O => biomass + 40 ADP + 0.602396079058852 diphosphate + 0.00340879293768027 Cobinamide + 0.00340879293768027 5,6-dimethylbenzimidazole + 0.00340879293768027 Apoprotein [acyl carrier protein] + 0.0290879211175021 Peptidoglycan polymer (n-1 subunits) + 39.9965912070623 phosphate [cytoplasm]

Group: reactions without an EC number
